EMBL GEMs Rubrivivax gelatinosus IL144: genome-scale metabolic model of Rubrivivax gelatinosus IL144
Built automatically with CarveMe from the RefSeq genome (Machado et al. 2018, PMID 30192979).

The model has 1978 reactions, 1371 metabolites and 989 genes. Metabolites by compartment: cytosol 932, periplasm 265, extracellular space 174.
The model file names no subsystems; reactions are grouped by the subsystem or pathway that their identifiers have in BiGG, VMH, KEGG or MetaCyc, so a group may be only a fragment of its pathway.

Subsystems (reactions, genes):
- Glycerophospholipid metabolism: 181, 26
- Exchange and demand reactions: 175, 0
- Transport, Inner Membrane: 173, 100
- Cofactor and Prosthetic Group Biosynthesis: 142, 132
- Cell Envelope Biosynthesis: 117, 49
- Nucleotide Salvage Pathway: 113, 76
- Transport, Outer Membrane Porin: 98, 5
- Alternate Carbon Metabolism: 91, 83
- Transport: 67, 70
- Membrane Lipid Metabolism: 54, 31
- Inorganic Ion Transport and Metabolism: 43, 40
- Lipopolysaccharide Biosynthesis / Recycling: 40, 26
- Arginine and proline metabolism: 36, 37
- Murein Recycling: 34, 21
- Transport, extracellular: 30, 22
- Transport, Outer Membrane: 27, 8
- Purine and Pyrimidine Biosynthesis: 26, 25
- Glycolysis / Gluconeogenesis: 25, 32
- Oxidative Phosphorylation: 25, 37
- PHAs Metabolism: 24, 2
- Methionine Metabolism: 22, 18
- Tyrosine, Tryptophan, and Phenylalanine Metabolism: 22, 32
- Valine, leucine, and isoleucine metabolism: 19, 19
- Reactions with no subsystem: 19, 14
- Lysine metabolism: 17, 9
- Histidine metabolism: 16, 17
- Pyruvate metabolism: 14, 26
- Citric Acid Cycle: 14, 26
- Cysteine Metabolism: 14, 19
- Folate Metabolism: 14, 15
- Threonine and Lysine Metabolism: 13, 20
- Pentose phosphate pathway: 12, 11
- Alanine and Aspartate Metabolism: 11, 18
- Murein Biosynthesis: 11, 7
- Membrane Metabolism: 10, 1
- Glycine and Serine Metabolism: 9, 13
- Amino acids and related molecules: 8, 5
- Carbohydrates and related molecules: 7, 2
- Nitrogen metabolism: 7, 3
- Phosphate and sulfur: 7, 1
- Anaplerotic Reactions: 7, 7
- Tyrosine metabolism: 6, 6
- Lipids: 6, 3
- Vitamins and Cofactor Biosynthesis: 6, 4
- Sulfur metabolism: 6, 5
- Central Metabolism: 6, 10
- Nucleotides and nucleic acids: 5, 2
- Aromatic Compounds Degradation, B Ketoadipate pathway: 5, 2
- Aromatic Compound degradation: 5, 3
- Methylglyoxal Metabolism: 5, 7
- Energy Metabolism: 5, 8
- Valine, leucine and isoleucine degradation: 5, 4
- Glutamate metabolism: 5, 7
- NAD Metabolism: 5, 3
- Glycine, serine and threonine metabolism: 4, 3
- Fatty Acid Metabolism: 4, 2
- Aromatic Acid Breakdown: 3, 2
- Fatty Acid Degradation: 3, 3
- TCA cycle: 3, 3
- Redox Metabolism: 3, 2
- 4 hydroxyphenylacetate catabolism: 3, 2
- Nucleotides: 3, 3
- Pyrimidine metabolism: 3, 3
- Pyrimidine catabolism: 3, 1
- Fatty acid activation: 3, 3
- Glyoxylate Metabolism: 3, 2
- Glycine, serine, alanine, and threonine metabolism: 3, 3
- Amino Acid Metabolism: 3, 4
- Propanoate metabolism: 2, 2
- Purine synthesis: 2, 1
- Glycerolipid metabolism: 2, 2
- 1 2 Propanediol Catabolism: 2, 1
- Tryptophan metabolism: 2, 5
- Other Amino Acid Metabolism: 2, 3
- cyanophycin metabolism: 2, 1
- Folate biosynthesis: 2, 1
- Riboflavin metabolism: 2, 3
- Fructose and mannose metabolism: 2, 2
- Glyoxylate and dicarboxylate metabolism: 2, 5
- Calvin cycle/Pentose phosphate pathway: 2, 2
- Glutathione metabolism: 2, 2
- Biomass and maintenance functions: 2, 3
- Gluconeogenesis: 2, 2
- Respiration: 2, 1
- Ubiquinone and other terpenoid-quinone biosynthesis: 1, 1
- Benzoate degradation: 1, 3
- Urea cycle and metabolism of amino groups: 1, 1
- Aminosugars metabolism: 1, 0
- Coenzymes and prosthetic groups: 1, 1
- Purine metabolism (De novo): 1, 2
- IMP Biosynthesis: 1, 2
- Stickland Reaction: 1, 1
- Urea cycle/amino group metabolism: 1, 1
- Cellulose Metabolism: 1, 1
- Secondary transporters: 1, 1
- Phenylacetyl-CoA pathway: 1, 3
- Fatty acid synthesis: 1, 0
- Methane metabolism: 1, 7
- Membrane bioenergetics: 1, 0
- Glycolysis: 1, 0
- One carbon pool by folate: 1, 0
- Butanoate metabolism: 1, 1
- Terpenoid backbone biosynthesis: 1, 1
- Channel-type facilitator: 1, 4
- Nucleotide Metabolism: 1, 1
- Polyprenyl Metabolism: 1, 1
- Inositol Metabolism: 1, 1
- Other: 1, 0
- Phenylalanine metabolism: 1, 0
- Putative Transporters: 1, 1
- Vitamin B6 metabolism: 1, 2
- Pyridoxine Metabolism: 1, 1
- Alternate Carbon source: 1, 0
- Carbon fixation: 1, 2
- Pentose and glucuronate interconversions: 1, 0
- Alanine, aspartate and glutamate metabolism: 1, 1
- Oxidoreduction of electron transfer metabolites: 1, 1
- SUCC transport: 1, 1
- Cofactor and Prosthetic Group Metabolism: 1, 2
- Thiamine metabolism: 1, 0
- UREA CYCLE: 1, 7
- Aromatic Compounds Degradation, Toluene Pathway: 1, 0

Biomass reaction Biomass reaction: 0.000215957 10-Formyltetrahydrofolate + 0.497466 L-Alanine + 0.000215957 S-Adenosyl-L-methionine + 0.286451 L-Arginine + 0.233442 L-Asparagine + 0.233442 L-Aspartate + 52.4155 ATP + 0.00504062 Calcium + 0.00504062 Chloride + 0.000557809 Coenzyme A + 9.68419e-05 Co2+ + 0.129292 CTP + 0.000686609 Cu2+ + 0.0886878 L-Cysteine + 0.0253397 DATP + 0.0261638 DCTP + 0.0261638 DGTP + 0.0253397 DTTP + 0.000215957 Flavin adenine dinucleotide oxidized + 0.00650293 Fe2+ + 0.00756142 Fe3+ + 0.254849 L-Glutamine + 0.254849 L-Glutamate + 0.59329 Glycine + 0.208303 GTP + 47.0666 H2O + 0.0917461 L-Histidine + 0.281354 L-Isoleucine + 0.189029 Potassium + 0.436303 L-Leucine + 0.332324 L-Lysine + 0.148832 L-Methionine + 0.00840103 Magnesium + 0.000215957 5,10-Methylenetetrahydrofolate + 0.000669178 Mn2+ + 9.68419e-05 Menaquinol 8 + 0.00177318 Nicotinamide adenine dinucleotide + 0.000432883 Nicotinamide adenine dinucleotide phosphate + 0.179414 L-Phenylalanine + 0.214074 L-Proline + 0.000215957 Pyridoxal 5'-phosphate + 0.000215957 Riboflavin + 0.208977 L-Serine + 0.004201 Sulfate + 0.000215957 5,6,7,8-Tetrahydrofolate + 0.000215957 Thiamine diphosphate + 0.245675 L-Threonine + 0.0550478 L-Tryptophan + 0.133541 L-Tyrosine + 0.0968419 Undecaprenyl-diphospho-N-acetylmuramoyl-(N-acetylglucosamine)-L-ala-D-glu-meso-2,6-diaminopimeloyl-D-ala-D-ala + 0.139553 UTP + 0.409798 L-Valine + 0.000330231 Zinc => 52.2462 ADP + 52.2462 H+ + 52.242 Phosphate + 0.749462 Diphosphate